Protein modification > phosphorylation > protein tyrosine phosphatase (PTP) superfamily > atypical PTP phosphatase (PFA-DSP)
Avicennia marina, MapMan bin assignment (PLAZA 5.0)

Identifier: 18.4.24.4
Parent bin: Protein modification > phosphorylation > protein tyrosine phosphatase (PTP) superfamily

Genes assigned to this bin (2):
- MSTRG.7188
- MSTRG.14862
